Organism: Sphaerobolus stellatus SS14. Proteins placed by automatic annotation (unreviewed entries).

Sub-pathway: coproporphyrinogen-III from 5-aminolevulinate
Step 4 of 4: uroporphyrinogen decarboxylase (EC 4.1.1.37). Genes: M422DRAFT_184585 (A0A0C9V4I1)
  uroporphyrinogen III + 4 H(+) = coproporphyrinogen III + 4 CO2 [RHEA:19865]
  uroporphyrinogen I + 4 H(+) = coproporphyrinogen I + 4 CO2 [RHEA:31239]

Sub-pathway: protoporphyrin-IX from protoporphyrinogen-IX
Step 1 of 1: protoporphyrinogen oxidase (EC 1.3.3.4). Genes: M422DRAFT_35964 (A0A0C9USG8)
  protoporphyrinogen IX + 3 O2 = protoporphyrin IX + 3 H2O2 [RHEA:25576]

Not placed at a step:
Other members. Genes: M422DRAFT_181486 (A0A0C9TX10), M422DRAFT_37027 (A0A0C9UVJ4), M422DRAFT_251268 (A0A0C9VDE8)

Pathway: protoporphyrin-IX biosynthesis (porphyrin-containing compound metabolism) in Sphaerobolus stellatus SS14.
